Protoheme biosynthesis in Micavibrio aeruginosavorus ARL-13

Class: Porphyrin-containing compound metabolism. Proteins placed by automatic annotation (unreviewed entries).

Sub-pathway: protoheme from protoporphyrin-IX
Step 1 of 1: protoporphyrin ferrochelatase (EC 4.98.1.1); coproporphyrin ferrochelatase (EC 4.99.1.9). Genes: hemH (MICA_2, G2KLB4)
  heme b + 2 H(+) = protoporphyrin IX + Fe(2+) [RHEA:22584]
  Fe-coproporphyrin III + 2 H(+) = coproporphyrin III + Fe(2+) [RHEA:49572]
